A KEGG organism pathway
Organism: Halocatena salina (Prokaryotes > Archaea > Methanobacteriota > Halocatena)
The steps and any description are KEGG's general ones. This genome's genes are matched to them by orthology.

Genes
cysE (MW046_08335): serine O-acetyltransferase [K00640; EC 2.3.1.30]

The pathway described above: Exopolysaccharide biosynthesis - Halocatena salina
KEGG pathway haad00543
Class: Metabolism > Glycan biosynthesis and metabolism
